Organism: Bizionia saleffrena. Proteins placed by automatic annotation (unreviewed entries).

Sub-pathway: 1,4-dihydroxy-2-naphthoate from chorismate
Step 2 of 7: 2-succinyl-5-enolpyruvyl-6-hydroxy-3-cyclohexene-1-carboxylic-acid synthase (EC 2.2.1.9). Genes: menD (ES676_09995, A0A8H2QJ05)
  isochorismate + 2-oxoglutarate + H(+) = 5-enolpyruvoyl-6-hydroxy-2-succinyl-cyclohex-3-ene-1-carboxylate + CO2 [RHEA:25593]
Step 6 of 7: 1,4-dihydroxy-2-naphthoyl-CoA synthase (EC 4.1.3.36). Genes: menB (ES676_10010, A0A8H2LGD0)
  2-succinylbenzoyl-CoA + H(+) = 1,4-dihydroxy-2-naphthoyl-CoA + H2O [RHEA:26562]

Pathway: 1,4-dihydroxy-2-naphthoate biosynthesis (quinol/quinone metabolism) in Bizionia saleffrena.
